Pyruvate metabolism in Caloramator quimbayensis USBA 833
Subsystem of EMBL GEMs Caloramator quimbayensis USBA 833, a genome-scale metabolic model of Caloramator quimbayensis USBA 833. It holds 11 reactions and 22 genes.
The model file names no subsystems; reactions are grouped by the subsystem or pathway that their identifiers have in BiGG, VMH, KEGG or MetaCyc, so a group may be only a fragment of its pathway.

reaction | equation | compartment | EC | gene rule | PMID
ACKr: Acetate kinase | Acetate + ATP <-> Acetyl phosphate + ADP | cytosol | 2.7.2.15 | WP_078696785.1 | -
PTAr: Phosphotransacetylase | Acetyl-CoA + Phosphate <-> Acetyl phosphate + CoA | cytosol | 2.3.1.8 | WP_078695520.1 or WP_078696786.1 | -
LacR: Lactate racemase | L-Lactate <-> D-Lactate | cytosol | 5.1.2.1 | WP_078696750.1 | -
LDH_D: D-lactate dehydrogenase | D-Lactate + NAD+ <-> H+ + NADH + Pyruvate | cytosol | 1.1.1.28 | WP_078697122.1 | -
PFL: Pyruvate formate lyase | CoA + Pyruvate -> Acetyl-CoA + Formate | cytosol | 2.3.1.54 | WP_078695617.1 or (WP_078695162.1 and WP_078695163.1) or (WP_078695476.1 and WP_078695477.1) or (WP_078695616.1 and WP_078695617.1) or (WP_078696005.1 and WP_078697639.1) | -
ACALD: Acetaldehyde dehydrogenase (acetylating) | Acetaldehyde + CoA + NAD+ <-> Acetyl-CoA + H+ + NADH | cytosol | 1.2.1.10 | WP_078695151.1 or WP_078695164.1 or WP_078697619.1 | -
SUCOAACTr: Succinyl-CoA:acetate CoA transferase | Acetate + Succinyl-CoA <-> Acetyl-CoA + Succinate | cytosol | 2.8.3.18 | - | -
NAabcO: Sodium transport out via ABC system | ATP [cytosol] + H2O [cytosol] + Sodium [cytosol] -> ADP [cytosol] + H+ [cytosol] + Phosphate [cytosol] + Sodium [extracellular space] | several | 3.6.3.15, 3.6.3.7 | WP_078697257.1 and WP_078697293.1 | -
OAADC: Oxaloacetate decarboxylase | H+ + Oxaloacetate -> CO2 + Pyruvate | cytosol | 4.1.1.3 | WP_078695535.1 | -
ALCD2ir: Alcohol dehydrogenase  reverse rxn  acetaldehyde   ethanol | Acetaldehyde + H+ + NADH -> Ethanol + NAD+ | cytosol | 1.1.1.71 | WP_078697728.1 | -
ALCD2x: Alcohol dehydrogenase (ethanol) | Ethanol + NAD+ <-> Acetaldehyde + H+ + NADH | cytosol | 1.1.1.71 | WP_078695145.1 or WP_078696007.1 or WP_078697619.1 or WP_078697728.1 | -